A KEGG organism pathway
Organism: Pseudomonas palleroniana (Prokaryotes > Bacteria > other Gammaproteobacteria > Pseudomonas)
Projected from a reference pathway through KEGG orthologs, so not all of it need apply to this organism.

[Reactions]
Formaldehyde => Formate. Formaldehyde + NAD+ + H2O <=> Formate + NADH + H+ (R00604, EC 1.2.1.46). Catalysed by glutathione-independent formaldehyde dehydrogenase: fdhA (LDL65_08715), fdhA (LDL65_24690), LDL65_25560.
2-Chloroethanol => Chloroacetaldehyde. 2-Chloroethanol + 2 Ferricytochrome c <=> Chloroacetaldehyde + 2 Ferrocytochrome c + 2 H+ (R05285, EC 1.1.2.8). Catalysed by alcohol dehydrogenase (cytochrome c): LDL65_00440.
Chloroacetaldehyde => Chloroacetic acid. Chloroacetaldehyde + NAD+ + H2O <=> Chloroacetic acid + NADH + H+ (R05286, EC 1.2.1.3). Catalysed by aldehyde dehydrogenase (NAD+): LDL65_03220.
Chloroacetic acid => Glycolate. Chloroacetic acid + H2O <=> Glycolate + Hydrochloric acid (R05287, EC 3.8.1.2, 3.8.1.3). Catalysed by 2-haloacid dehalogenase: LDL65_03200; haloacetate dehalogenase: LDL65_20665.
trans-3-Chloro-2-propene-1-ol => trans-3-Chloroallyl aldehyde. trans-3-Chloro-2-propene-1-ol + NAD+ <=> trans-3-Chloroallyl aldehyde + NADH + H+ (R05233, EC 1.1.1.1). Catalysed by S-(hydroxymethyl)glutathione dehydrogenase / alcohol dehydrogenase: LDL65_17590; alcohol dehydrogenase: yiaY (LDL65_18145).
trans-3-Chloroallyl aldehyde => trans-3-Chloroacrylic acid. trans-3-Chloroallyl aldehyde + H2O <=> trans-3-Chloroacrylic acid + 2 H+ (R05237, EC 1.2.1.3). Catalysed by aldehyde dehydrogenase (NAD+): LDL65_03220.
cis-3-Chloro-2-propene-1-ol => cis-3-Chloroallyl aldehyde. cis-3-Chloro-2-propene-1-ol + NAD+ <=> cis-3-Chloroallyl aldehyde + NADH + H+ (R05234, EC 1.1.1.1). Catalysed by S-(hydroxymethyl)glutathione dehydrogenase / alcohol dehydrogenase: LDL65_17590; alcohol dehydrogenase: yiaY.
cis-3-Chloroallyl aldehyde => cis-3-Chloroacrylic acid. cis-3-Chloroallyl aldehyde + H2O <=> cis-3-Chloroacrylic acid + 2 H+ (R05238, EC 1.2.1.3). Catalysed by aldehyde dehydrogenase (NAD+): LDL65_03220.

Name of this pathway: Chloroalkane and chloroalkene degradation - Pseudomonas palleroniana
KEGG pathway ppae00625
Class: Metabolism > Xenobiotics biodegradation and metabolism
